Organism: Tarenaya hassleriana
Source: MapMan bin assignment (PLAZA 5.0)

Genes assigned to this bin (1):
- THA.LOC104800711

MapMan bin: Protein translocation > mitochondrion > inner mitochondrion membrane TIM22 insertion system > component Tim10
Identifier: 23.2.4.4
Parent bin: Protein translocation > mitochondrion > inner mitochondrion membrane TIM22 insertion system
